MapMan bin: Protein biosynthesis > aminoacyl-tRNA synthetase activities > glutamyl-tRNA-dependent amidotransferase complex
Species: Anthoceros agrestis
Database: MapMan bin assignment (PLAZA 5.0)
Identifier: 17.2.8
Parent bin: Protein biosynthesis > aminoacyl-tRNA synthetase activities
Child terms with annotated genes: Protein biosynthesis > aminoacyl-tRNA synthetase activities > glutamyl-tRNA-dependent amidotransferase complex > component GatA (1); Protein biosynthesis > aminoacyl-tRNA synthetase activities > glutamyl-tRNA-dependent amidotransferase complex > component GatB (1)

Protein biosynthesis > aminoacyl-tRNA synthetase activities > glutamyl-tRNA-dependent amidotransferase complex > component GatA (1):
- AagrBONN_evm.TU.Sc2ySwM_368.1898

Protein biosynthesis > aminoacyl-tRNA synthetase activities > glutamyl-tRNA-dependent amidotransferase complex > component GatB (1):
AagrBONN_evm.TU.Sc2ySwM_368.913
